Wnt signaling pathway - Amphiprion ocellaris (clown anemonefish)
KEGG pathway aoce04310
Organism: Amphiprion ocellaris (clown anemonefish) (Eukaryotes > Animals > Fishes > other Teleostei)
Projected from a reference pathway through KEGG orthologs, so not all of it need apply to this organism.
Class: Environmental Information Processing > Signal transduction

[Interactions and regulation (reference wiring, genes placed by orthology)]
  rspo1 group (rspo1, rspo2, rspo4, rspo3, 111567719 [RSPO3]) is linked to lgr4/lgr6/111571220 [LGR5] (relation type not given).
  rspo1 group inhibits 111567938 [RNF43] and znrf3.
  znrf3 inhibits fzd2 group (fzd2, fzd3b, fzd4, fzd8a, fzd1, fzd9b, fzd10, 111575895 [FZD5_8], 111564830 [FZD6]).
  fzd2 group acts indirectly on 111576801 [DVL].
  111576801 [DVL] inhibits gsk3ba.
  111576801 [DVL] binds csnk2a2a group (csnk2a2a, csnk2a2b, csnk2a4, csnk2b, 111577051 [CSNK2A], 111588843 [CSNK2B]).
  gsk3ba inhibits ctnnb1/111573771 [CTNNB1] by phosphorylation.
  ctnnb1/111573771 [CTNNB1] activates tcf7 group (tcf7, tcf7l1b, tcf7l2, lef1, 111579349 [TCF7L1]).
  tcf7 group induces expression of mych/myca/111568600 [MYC], jun/111587627 [JUN], ccnd1 group (ccnd1, ccndx, ccnd2a, ccnd3, 111584035 [CCND2]) and ppardb.
  111567938 [RNF43] inhibits fzd2 group.
  porcn/111588285 [PORCN] activates wnt2ba group (wnt2ba, wnt2, wnt3, wnt3a, wnt4, wnt4b, wnt5b, wnt5a, wnt6b, wnt7ba, wnt7bb, wnt7aa, wnt7ab, wnt9a, wnt9b, wnt10a, wnt10b, wnt11, wnt16, wnt1, 111580681 [WNT2]).
  wnt2ba group activates fzd2 group and lrp5/lrp6.
  lrp5/lrp6 binds fzd2 group.
  dand5 inhibits wnt2ba group.
  notum1a/notum2/notum1b inhibits wnt2ba group.
  serpinf1 inhibits lrp5/lrp6.
  sfrp1a group (sfrp1a, sfrp2l, sfrp2, frzb, sfrp5) inhibits wnt2ba group and fzd2 group.
  cxxc4/111579701 [IDAX] inhibits 111576801 [DVL].
  prkacaa group (prkacaa, prkacab, prkacbb, prkacba) binds psen1.
  prkacaa group inhibits gsk3ba.
  prkacaa group phosphorylates ctnnb1/111573771 [CTNNB1].
  psen1 activates ctnnb1/111573771 [CTNNB1].
  csnk1a1 binds axin1 group (axin1, axin2, 111587652 [AXIN1], 111577326 [AXIN2]) and ctnnb1/111573771 [CTNNB1].
  axin1 group binds csnk1e, 111576801 [DVL], gsk3ba, apc/apc2 and ctnnb1/111573771 [CTNNB1].
  apc/apc2 binds ctnnb1/111573771 [CTNNB1] and 111576801 [DVL].
  lzts2a/111586547 [LZTS2] inhibits ctnnb1/111573771 [CTNNB1].
  map3k7/111586302 [MAP3K7] phosphorylates nlk2/nlk1.
  nlk2/nlk1 inhibits tcf7 group by phosphorylation.
  sirt1 inhibits ctnnb1/111573771 [CTNNB1].
  chd8 inhibits ctnnb1/111573771 [CTNNB1].
  ruvbl1 binds tcf7 group and ctnnb1/111573771 [CTNNB1].
  smad4a group (smad4a, smad10a, smad10b, 111577007 [SMAD4]) activates tcf7 group.
  crebbpa group (crebbpa, ep300b, ep300a, crebbpb) binds tcf7 group.
  dkk2/111575547 [DKK1_2_4] inhibits lrp5/lrp6.
  sost inhibits lrp5/lrp6.
  bambia activates lrp5/lrp6 and fzd2 group by binding.
  bambia activates 111576801 [DVL].
  nkd2b/nkd1/111563791 [NKD] activates 111576801 [DVL].
  nkd2b/nkd1/111563791 [NKD] inhibits 111576801 [DVL].
  111576801 [DVL] acts indirectly on rac1 group (rac1, rac2, rac3b, 111576185 [RAC1]).
  111576801 [DVL] binds vangl2 and prickle1a group (prickle1a, prickle1b, prickle3, 111576826 [PRICKLE]).
  prickle1a group binds vangl2.
  rac1 group activates mapk9 group (mapk9, mapk10, mapk8a, mapk8b).
  senp2 inhibits 111576801 [DVL].
  tp53 acts indirectly on siah1.
  siah1 binds cacybp and ctnnb1/111573771 [CTNNB1].
  cacybp binds skp1.
  skp1 binds tbl1xr1b/tbl1xr1a/tbl1x.
  tbl1xr1b/tbl1xr1a/tbl1x binds apc/apc2.
  tbl1xr1b/tbl1xr1a/tbl1x ubiquitinates ctnnb1/111573771 [CTNNB1].
  apc/apc2 binds skp1.
  fbxw11a ubiquitinates ctnnb1/111573771 [CTNNB1].
  fbxw11a binds skp1.
  skp1 binds 111571338 [CUL1].
  111571338 [CUL1] binds rbx1.
  ctnnbip1 inhibits ctnnb1/111573771 [CTNNB1].
  sox32/sox17 inhibits tcf7 group.
  ctbp1/ctbp2a/111569350 [CTBP] inhibits tcf7 group.
  tle3a group (tle3a, tle2b, tle2a, tle3b, 111576996 [GRO], 111580763 [GRO]) inhibits tcf7 group.
  ctnnd2a inhibits tcf7 group.
  rhoab group (rhoab, 111568127 [RHOA], 111573843 [RHOA], 111580357 [RHOA], 111580690 [RHOA], 111587485 [RHOA]) acts indirectly on mapk9 group.
  rhoab group dissociates from daam1/daam2/111585381 [DAAM].
  rhoab group activates rock2a/111566441 [ROCK2].
  daam1/daam2/111585381 [DAAM] binds 111576801 [DVL].
  wnt11 activates fzd2 group.
  fzd2 group binds gpc4, ror1/ror2 and ryk.
  invs binds 111576801 [DVL].
  wnt5b/wnt5a activates fzd2 group.
  fzd2 group acts indirectly on plcb1l group (plcb1l, plcb4, plcb2, plcb3, 111586358 [PLCB]).
  plcb1l group is linked to camk2d2 group (camk2d2, camk2b2, camk2d1, camk2g2, camk2a, camk2b1, 111580270 [CAMK2]), ppp3ca group (ppp3ca, ppp3cb, ppp3cca, ppp3ccb, ppp3r1, 111586959 [PPP3C]) and prkcaa group (prkcaa, prkcab, prkcbb, prkcg, 111581447 [PRKCB], 111569071 [PRKCG]) via Calcium cation.
  ppp3ca group dephosphorylates nfatc1 group (nfatc1, nfatc2a, nfatc3a, nfatc4, 111564871 [NFATC1], 111577020 [NFATC2], 111570181 [NFATC3]).

[Genes]
  111588285: protein-serine O-palmitoleoyltransferase porcupine-like isoform X1 [K00181; EC 2.3.1.250]
  porcn (111588352): protein-serine O-palmitoleoyltransferase porcupine [K00181; EC 2.3.1.250]
  wnt2ba (111572488): wingless-type MMTV integration site family, member 2 [K00182]
  wnt2 (111572784): wingless-type MMTV integration site family, member 2 [K00182]
  111580681: wingless-type MMTV integration site family, member 2 [K00182]
  wnt3 (111567367): wingless-type MMTV integration site family, member 3 [K00312]
  wnt3a (111568640): wingless-type MMTV integration site family, member 3 [K00312]
  wnt4 (111573832): wingless-type MMTV integration site family, member 4 [K00408]
  wnt4b (111585705): wingless-type MMTV integration site family, member 4 [K00408]
  wnt5b (111573926): wingless-type MMTV integration site family, member 5 [K00444]
  wnt5a (111574388): wingless-type MMTV integration site family, member 5 [K00444]
  wnt6b (111580967): wingless-type MMTV integration site family, member 6 [K00445]
  wnt7ba (111573180): wingless-type MMTV integration site family, member 7 [K00572]
  wnt7bb (111577764): wingless-type MMTV integration site family, member 7 [K00572]
  wnt7aa (111588447): wingless-type MMTV integration site family, member 7 [K00572]
  wnt7ab (111588737): wingless-type MMTV integration site family, member 7 [K00572]
  wnt9a (111568658): wingless-type MMTV integration site family, member 9 [K01064]
  wnt9b (111581687): wingless-type MMTV integration site family, member 9 [K01064]
  wnt10a (111581749): wingless-type MMTV integration site family, member 10 [K01357]
  wnt10b (111581814): wingless-type MMTV integration site family, member 10 [K01357]
  wnt11 (111576265): wingless-type MMTV integration site family, member 11 [K01384]
  wnt16 (111585203): wingless-type MMTV integration site family, member 16 [K01558]
  dand5 (111574097): cerberus 1 [K01645]
  apc (111568825): LOW QUALITY PROTEIN: adenomatous polyposis coli protein [K02085]
  apc2 (111575977): adenomatous polyposis coli protein 2 isoform X3 [K02085]
  111573771: catenin beta 1 [K02105]
  ctnnb1 (111582161): catenin beta 1 [K02105]
  axin1 (111576703): axin-1 isoform X1 [K02157]
  111587652: axin-1-like [K02157]
  dkk2 (111570991): dickkopf 1/2/4 [K02165]
  111575547: dickkopf 1/2/4 [K02165]
  sfrp1a (111578329): secreted frizzled-related protein 1 [K02166]
  sfrp2l (111570888): secreted frizzled-related protein 2 [K02176]
  sfrp2 (111584387): secreted frizzled-related protein 2 [K02176]
  sfrp5 (111578272): secreted frizzled-related protein 5 [K02222]
  fzd2 (111576406): frizzled 2 [K02235]
  fzd3b (111579222): frizzled 3 [K02329]
  111576801: segment polarity protein dishevelled homolog DVL-3-like [K02353]
  fzd4 (111572655): frizzled-4 [K02354]
  111575895: frizzled 5/8 [K02375]
  fzd8a (111579681): frizzled 5/8 [K02375]
  111564830: frizzled 6 [K02376]
  fzd1 (111578705): frizzled-1-like [K02432]
  tcf7 (111566135): transcription factor 7 isoform X1 [K02620]
  prkcaa (111576423): protein kinase C alpha type isoform X1 [K02677; EC 2.7.11.13]
  prkcab (111586782): protein kinase C alpha type isoform X1 [K02677; EC 2.7.11.13]
  fzd9b (111576921): frizzled-9 [K02842]
  fzd10 (111582336): frizzled-10 [K02842]
  lrp5 (111566679): low-density lipoprotein receptor-related protein 5 [K03068]
  lrp6 (111576718): low-density lipoprotein receptor-related protein 6 isoform X1 [K03068]
  gsk3ba (111578103): glycogen synthase kinase-3 beta isoform X1 [K03083; EC 2.7.11.26]
  skp1 (111583951): S-phase kinase-associated protein 1 [K03094]
  111577051: casein kinase II subunit alpha-like [K03097; EC 2.7.11.1]
  csnk2a2a (111582549): casein kinase II subunit alpha'-like isoform X1 [K03097; EC 2.7.11.1]
  csnk2a2b (111582926): casein kinase II subunit alpha' [K03097; EC 2.7.11.1]
  csnk2a4 (111583107): casein kinase II subunit alpha [K03097; EC 2.7.11.1]
  csnk2b (111582298): casein kinase II subunit beta [K03115]
  111588843: casein kinase II subunit beta [K03115]
  wnt1 (111581815): wingless-type MMTV integration site family, member 1 [K03209]
  111563791: naked cuticle-like protein 3 isoform X2 [K03213]
  nkd2b (111572033): protein naked cuticle homolog 2-like isoform X1 [K03213]
  nkd1 (111572248): protein naked cuticle homolog 1 isoform X1 [K03213]
  cxxc4 (111567145): CXXC-type zinc finger protein 4 [K03344]
  111579701: CXXC-type zinc finger protein 5-like [K03344]
  senp2 (111571677): sentrin-specific protease 2-like isoform X1 [K03345; EC 3.4.22.68]
  111571338: cullin 1 [K03347]
  fbxw11a (111577455): F-box/WD repeat-containing protein 11 isoform X1 [K03362]
  rbx1 (111570331): E3 ubiquitin-protein ligase RBX1 [K03868; EC 2.3.2.32]
  111571220: leucine-rich repeat-containing G protein-coupled receptor 5 [K04308]
  lgr4 (111567321): leucine-rich repeat-containing G protein-coupled receptor 4 [K04309]
  prkacaa (111573654): protein kinase, cAMP-dependent, catalytic, alpha, genome duplicate a isoform X1 [K04345; EC 2.7.11.11]
  prkacab (111577932): cAMP-dependent protein kinase catalytic subunit alpha [K04345; EC 2.7.11.11]
  prkacbb (111579002): protein kinase, cAMP-dependent, catalytic, beta b isoform X1 [K04345; EC 2.7.11.11]
  prkacba (111586379): protein kinase, cAMP-dependent, catalytic, beta a [K04345; EC 2.7.11.11]
  ppp3ca (111567114): serine/threonine-protein phosphatase 2B catalytic subunit alpha isoform-like isoform X1 [K04348; EC 3.1.3.16]
  ppp3ca (111567535): serine/threonine-protein phosphatase 2B catalytic subunit alpha isoform isoform X1 [K04348; EC 3.1.3.16]
  ppp3cb (111567603): serine/threonine-protein phosphatase 2B catalytic subunit alpha isoform-like isoform X1 [K04348; EC 3.1.3.16]
  ppp3cca (111580436): serine/threonine-protein phosphatase 2B catalytic subunit alpha isoform-like isoform X1 [K04348; EC 3.1.3.16]
  111586959: serine/threonine-protein phosphatase 2B catalytic subunit gamma isoform [K04348; EC 3.1.3.16]
  ppp3ccb (111587000): serine/threonine-protein phosphatase 2B catalytic subunit beta isoform-like [K04348; EC 3.1.3.16]
  mych (111563189): myelocytomatosis oncogene homolog [K04377]
  111568600: transcriptional regulator Myc-like isoform X1 [K04377]
  myca (111570036): transcriptional regulator Myc-A isoform X2 [K04377]
  axin2 (111566522): axin-2-like [K04385]
  111577326: axin-2-like [K04385]
  rac1 (111575366): ras-related C3 botulinum toxin substrate 1 [K04392]
  111576185: ras-related C3 botulinum toxin substrate 1-like [K04392]
  map3k7 (111566069): mitogen-activated protein kinase kinase kinase 7 isoform X1 [K04427; EC 2.7.11.25]
  111586302: mitogen-activated protein kinase kinase kinase 7-like isoform X1 [K04427; EC 2.7.11.25]
  mapk9 (111569535): mitogen-activated protein kinase 9 isoform X1 [K04440; EC 2.7.11.24]
  mapk10 (111575648): mitogen-activated protein kinase 10 isoform X1 [K04440; EC 2.7.11.24]
  mapk8a (111577431): mitogen-activated protein kinase 8 isoform X1 [K04440; EC 2.7.11.24]
  mapk8b (111582355): mitogen-activated protein kinase 8 isoform X1 [K04440; EC 2.7.11.24]
  111564871: nuclear factor of activated T-cells, cytoplasmic 1-like isoform X1 [K04446]
  nfatc1 (111575245): nuclear factor of activated T-cells, cytoplasmic 1-like [K04446]
  jun (111577530): transcription factor AP-1 isoform X1 [K04448]
  111587627: transcription factor Jun [K04448]
  tp53 (111577187): cellular tumor antigen p53-like [K04451]
  nlk2 (111565872): serine/threonine-protein kinase NLK [K04468; EC 2.7.11.24]
  nlk1 (111585672): serine/threonine-protein kinase NLK2-like [K04468; EC 2.7.11.24]
  111579349: transcription factor 7-like 1-A isoform X1 [K04490]
  tcf7l1b (111586711): transcription factor 7-like 1-B isoform X1 [K04490]
  tcf7l2 (111579048): transcription factor 7-like 2 isoform X3 [K04491]
  lef1 (111586156): lymphoid enhancer-binding factor 1 isoform X1 [K04492]
  ctnnbip1 (111573378): beta-catenin-interacting protein 1 (inhibitor of beta-catenin and Tcf-4) [K04493]
  chd8 (111577972): chromodomain-helicase-DNA-binding protein 8 isoform X1 [K04494; EC 5.6.2.-]
  sox32 (111567818): SRY-box transcription factor 32 [K04495]
  sox17 (118469088): transcription factor SOX-17 [K04495]
  111569350: uncharacterized protein LOC111569350 [K04496; EC 1.1.1.428]
  ctbp1 (111573448): C-terminal-binding protein 1-like [K04496; EC 1.1.1.428]
  ctbp1 (111580478): C-terminal-binding protein 1 [K04496; EC 1.1.1.428]
  ctbp2a (111585781): YLP motif-containing protein 1 isoform X1 [K04496; EC 1.1.1.428]
  tle3a (111573161): transducin-like enhancer protein 3-B isoform X1 [K04497]
  111576996: transducin-like enhancer protein 1 isoform X1 [K04497]
  tle2b (111577147): transducin-like enhancer protein 4 isoform X1 [K04497]
  tle2a (111579011): transducin-like enhancer protein 1 isoform X1 [K04497]
  111580763: transducin-like enhancer protein 4 isoform X1 [K04497]
  tle3b (111586093): transducin-like enhancer protein 3-B isoform X1 [K04497]
  crebbpa (111569890): CREB-binding protein-like isoform X1 [K04498; EC 2.3.1.48]
  ep300b (111570317): histone acetyltransferase p300-like isoform X1 [K04498; EC 2.3.1.48]
  ep300a (111574397): histone acetyltransferase p300-like isoform X1 [K04498; EC 2.3.1.48]
  crebbpb (111582511): CREB-binding protein-like isoform X1 [K04498; EC 2.3.1.48]
  ruvbl1 (111566625): ruvB-like 1 [K04499; EC 5.6.2.4]
  smad4a (111567984): mothers against decapentaplegic homolog 4 [K04501]
  111577007: mothers against decapentaplegic homolog 4 [K04501]
  smad10a (111580941): mothers against decapentaplegic homolog 4 [K04501]
  smad10b (111587893): mothers against decapentaplegic homolog 4 [K04501]
  ccnd1 (111576239): G1/S-specific cyclin-D1 [K04503]
  ppardb (111566976): peroxisome proliferator-activated receptor delta b [K04504]
  psen1 (111573543): presenilin-1-like [K04505; EC 3.4.23.-]
  siah1 (111568756): E3 ubiquitin-protein ligase Siah1 isoform X1 [K04506; EC 2.3.2.27]
  cacybp (111568078): calcyclin binding protein [K04507]
  tbl1xr1b (111581468): F-box-like/WD repeat-containing protein TBL1XR1 [K04508]
  tbl1xr1a (111585355): F-box-like/WD repeat-containing protein TBL1XR1 [K04508]
  tbl1x (111588956): F-box-like/WD repeat-containing protein TBL1X [K04508]
  vangl2 (111571735): vang-like protein 2 [K04510]
  111576826: prickle [K04511]
  prickle1a (111578840): prickle [K04511]
  prickle1b (111579795): prickle [K04511]
  prickle3 (111580391): prickle [K04511]
  daam1 (111566661): disheveled-associated activator of morphogenesis 1 isoform X1 [K04512]
  daam2 (111580456): disheveled-associated activator of morphogenesis 2 isoform X1 [K04512]
  111585381: disheveled-associated activator of morphogenesis 1-like [K04512]
  111568127: rho-related GTP-binding protein RhoA-B [K04513]
  111573843: rho-related GTP-binding protein RhoA-C-like [K04513]
  111580357: Ras homolog gene family, member A [K04513]
  111580690: rho-related GTP-binding protein RhoA-D-like [K04513]
  rhoab (111580849): rho-related GTP-binding protein RhoA-B [K04513]
  111587485: rho-related GTP-binding protein RhoA-C [K04513]
  camk2d2 (111567859): calcium/calmodulin-dependent protein kinase type II delta 2 chain isoform X1 [K04515; EC 2.7.11.17]
  camk2b2 (111570198): calcium/calmodulin-dependent protein kinase type II subunit beta-like isoform X1 [K04515; EC 2.7.11.17]
  111580270: calcium/calmodulin-dependent protein kinase type II subunit gamma isoform X1 [K04515; EC 2.7.11.17]
  camk2d1 (111581761): calcium/calmodulin-dependent protein kinase type II delta 1 chain-like [K04515; EC 2.7.11.17]
  camk2g2 (111586168): calcium/calmodulin-dependent protein kinase type II subunit gamma-like [K04515; EC 2.7.11.17]
  camk2a (111587294): calcium/calmodulin-dependent protein kinase type II subunit alpha [K04515; EC 2.7.11.17]
  camk2b1 (111589159): calcium/calmodulin-dependent protein kinase type II delta chain isoform X1 [K04515; EC 2.7.11.17]
  celsr1a (111582995): cadherin EGF LAG seven-pass G-type receptor 1-like isoform X1 [K04600]
  celsr2 (111574351): cadherin EGF LAG seven-pass G-type receptor 2 isoform X1 [K04601]
  celsr3 (111568205): cadherin EGF LAG seven-pass G-type receptor 3 [K04602]
  111576074: cadherin EGF LAG seven-pass G-type receptor 3-like [K04602]
  ror1 (111575427): inactive tyrosine-protein kinase transmembrane receptor ROR1 [K05122; EC 2.7.10.1]
  ror2 (111579154): tyrosine-protein kinase transmembrane receptor ROR2-like [K05123; EC 2.7.10.1]
  ryk (111565044): tyrosine-protein kinase RYK isoform X1 [K05128; EC 2.7.10.1]
  plcb1l (111569671): 1-phosphatidylinositol 4,5-bisphosphate phosphodiesterase beta-1 [K05858; EC 3.1.4.11]
  plcb4 (111569680): 1-phosphatidylinositol 4,5-bisphosphate phosphodiesterase beta-4 isoform X1 [K05858; EC 3.1.4.11]
  plcb2 (111577975): 1-phosphatidylinositol 4,5-bisphosphate phosphodiesterase beta-2 isoform X2 [K05858; EC 3.1.4.11]
  plcb3 (111581271): 1-phosphatidylinositol 4,5-bisphosphate phosphodiesterase beta-3 isoform X1 [K05858; EC 3.1.4.11]
  111586358: 1-phosphatidylinositol 4,5-bisphosphate phosphodiesterase beta-1-like isoform X1 [K05858; EC 3.1.4.11]
  ppp3r1 (111570968): calcineurin subunit B type 1 [K06268]
  rac2 (111577589): ras-related C3 botulinum toxin substrate 2 [K07860]
  rac3b (111565174): ras-related C3 botulinum toxin substrate 3b [K07861]
  gpc4 (111577251): glypican 4 [K08110]
  lgr6 (111573870): leucine-rich repeat-containing G protein-coupled receptor 6 [K08399]
  csnk1a1 (111583587): casein kinase I isoform X1 [K08957; EC 2.7.11.1]
  csnk1e (111571598): casein kinase I-like [K08960; EC 2.7.11.1]
  csnk1e (111580808): casein kinase I [K08960; EC 2.7.11.1]
  ccndx (111572740): G1/S-specific cyclin-D2 [K10151]
  ccnd2a (111580353): G1/S-specific cyclin-D2 [K10151]
  111584035: G1/S-specific cyclin-D2 [K10151]
  ccnd3 (111574366): G1/S-specific cyclin-D3 [K10152]
  bambia (111563538): BMP and activin membrane-bound inhibitor [K10162]
  sirt1 (111573092): NAD-dependent protein deacetylase sirtuin-1 isoform X1 [K11411; EC 2.3.1.286]
  111567938: E3 ubiquitin-protein ligase RNF43 [K15694; EC 2.3.2.27]
  znrf3 (111581887): E3 ubiquitin-protein ligase znrf3 isoform X1 [K16273; EC 2.3.2.27]
  sost (111568517): sclerostin [K16834]
  nfatc2a (111566224): nuclear factor of activated T-cells, cytoplasmic 2 isoform X1 [K17332]
  111577020: nuclear factor of activated T-cells, cytoplasmic 2-like isoform X1 [K17332]
  111570181: nuclear factor of activated T-cells, cytoplasmic 3-like [K17333]
  nfatc3a (111570183): nuclear factor of activated T-cells, cytoplasmic 3-like [K17333]
  nfatc4 (111585277): nuclear factor of activated T-cells, cytoplasmic 4 [K17334]
  111566441: rho-associated protein kinase 2-like isoform X1 [K17388; EC 2.7.11.39]
  rock2a (111568806): rho-associated protein kinase 2 [K17388; EC 2.7.11.39]
  rspo1 (111572357): R-spondin 1 [K19471]
  serpinf1 (111568030): pigment epithelium-derived factor [K19614]
  invs (111577815): inversin [K19626]
  111581447: protein kinase C beta type isoform X1 [K19662; EC 2.7.11.13]
  prkcbb (111586813): protein kinase C beta type-like [K19662; EC 2.7.11.13]
  111569071: protein kinase C alpha type-like [K19663; EC 2.7.11.13]
  prkcg (129349649): protein kinase C gamma type isoform X1 [K19663; EC 2.7.11.13]
  notum1a (111579442): palmitoleoyl-protein carboxylesterase notum1a [K19882; EC 3.1.1.98]
  notum2 (111581305): carboxylesterase notum2 [K19882; EC 3.1.1.98]
  notum1b (111581974): inactive palmitoleoyl-protein carboxylesterase notum1b [K19882; EC 3.1.1.98]
  ankrd6a (111566492): ankyrin repeat domain-containing protein 6 [K21435]
  ankrd6b (111580834): ankyrin repeat domain-containing protein 6 isoform X1 [K21435]
  ccn4a (111573765): WNT1-inducible-signaling pathway protein 1 [K22471]
  rspo2 (111564861): R-spondin 2 [K23097]
  rspo4 (111588409): R-spondin 2 [K23097]
  rspo3 (111562485): R-spondin 3 [K23098]
  111567719: R-spondin 3 [K23098]
  cby1 (111583577): protein chibby 1 [K23402]
  ctnnd2a (111589144): catenin delta-2 [K23491]
  smad3a (111573031): mothers against decapentaplegic homolog 3 [K23605]
  smad3b (111573169): mothers against decapentaplegic homolog 3 [K23605]
  frzb (111579591): secreted frizzled-related protein 3 [K25481]
  ccdc88c (111567070): protein Daple [K25811]
  lzts2a (111564377): leucine zipper putative tumor suppressor 2 [K26471]
  111586547: leucine zipper putative tumor suppressor 2 [K26471]
